AGORA2 Paeniclostridium sordellii W2945: Fructose and mannose metabolism
Organism: Paeniclostridium sordellii W2945
5 reactions and 5 genes.
Reactions are grouped by the subsystem they have in other AGORA2 strains.

reaction | equation | compartment | EC | gene rule | PMID
D-Fructose 1-Phosphate D-Glyceraldehyde-3-Phosphate-Lyase | D-Fructose 1-phosphate ⇌ Dihydroxyacetone phosphate + D-Glyceraldehyde | cytoplasm | 4.1.2.13 | Paeniclostridium_sordellii_W2945__.RAST.CDS.3216 | -
L-fucose isomerase | L-fucose ⇌ L-fuculose | cytoplasm | 5.3.1.25 | Paeniclostridium_sordellii_W2945__.RAST.CDS.1348 | -
L-fuculokinase | ATP + L-fuculose → ADP + L-Fuculose 1-phosphate + proton | cytoplasm | 2.7.1.51 | Paeniclostridium_sordellii_W2945__.RAST.CDS.1349 | -
Alpha-galactosidase (EC 3.2.1.22) | Water + mannotriose (beta-1,4) ⇌ D-Galactose + Melibiose | cytoplasm | 3.2.1.22 | Paeniclostridium_sordellii_W2945__.RAST.CDS.607 | -
Phosphomannomutase | D-Mannose 1-phosphate ⇌ D-Mannose 6-phosphate | cytoplasm | 5.4.2.8 | Paeniclostridium_sordellii_W2945__.RAST.CDS.2138 | -

Genes: Paeniclostridium_sordellii_W2945__.RAST.CDS.3216, Paeniclostridium_sordellii_W2945__.RAST.CDS.1348, Paeniclostridium_sordellii_W2945__.RAST.CDS.1349, Paeniclostridium_sordellii_W2945__.RAST.CDS.607, Paeniclostridium_sordellii_W2945__.RAST.CDS.2138